Organism: Thermonema lapsum. Proteins placed by automatic annotation (unreviewed entries).

Sub-pathway: (S)-malate from isocitrate
Step 2 of 2: malate synthase (EC 2.3.3.9). Genes: FHS56_001681 (A0A846MR82)
  glyoxylate + acetyl-CoA + H2O = (S)-malate + CoA + H(+) [RHEA:18181]

Pathway: glyoxylate cycle (carbohydrate metabolism) in Thermonema lapsum.
